MapMan bin: RNA processing > RNA 3'-end processing > mRNA polyadenylation > poly(A) RNA polymerase activity > poly(A) RNA polymerase regulatory protein
Species: Erigeron canadensis
Database: MapMan bin assignment (PLAZA 5.0)
Identifier: 16.3.1.1.2
Parent bin: RNA processing > RNA 3'-end processing > mRNA polyadenylation > poly(A) RNA polymerase activity

Genes assigned to this bin (3):
- ECA232G5051
- ECA233G4573
- ECA234G2412
